Path2Models BMID000000140504: Riboflavin metabolism
Organism: Theileria parva strain Muguga
2 reactions and 2 genes.
The model assigns no subsystems; reactions are grouped by the KEGG pathway of their KEGG reaction, so a group may be only a fragment of its pathway. Arrows are two-way because the pipeline did not curate directions.

1. ATP:FMN adenylyltransferase, EC 2.7.7.2
   H(+) + ATP + flavin mononucleotide <-> diphosphate(3-) + FAD  (intracellular)
   Genes: FLAD1 [TP03_0087]
   KEGG R00161

2. riboflavin-5-phosphate phosphohydrolase (acid optimum), EC 3.1.3.-, 3.1.3.2
   H2O + flavin mononucleotide <-> riboflavin + phosphate  (intracellular)
   Genes: ACP5 [TP03_0512]
   KEGG R00548